AGORA2 Eggerthella lenta 22C: Glycolysis/gluconeogenesis
Organism: Eggerthella lenta 22C
21 reactions and 40 genes.

- Ethanol + Nicotinamide adenine dinucleotide ⇌ Acetaldehyde + proton + Nicotinamide adenine dinucleotide - reduced in the cytosol. alcohol dehydrogenase (ethanol) (EC 1.1.1.1, 1.1.1.71), encoded by (Eggerthella_lenta_22C.CDS.2863_CDS or Eggerthella_lenta_22C.CDS.2863) or (Eggerthella_lenta_22C.CDS.2863 or Eggerthella_lenta_22C.CDS.2863_CDS).
- Acetaldehyde + Water + Nicotinamide adenine dinucleotide → Acetate + 2 proton + Nicotinamide adenine dinucleotide - reduced in the cytosol. Aldehyde Dehydrogenase (Acetaldehyde, NAD) (EC 1.2.1.3, 1.2.1.5), encoded by Eggerthella_lenta_22C.CDS.2862 or Eggerthella_lenta_22C.CDS.2862_CDS.
- Acetate + ATP + Coenzyme A → Acetyl-CoA + AMP + Diphosphate in the cytosol. Acetyl Coenzyme A Synthetase (EC 6.2.1.1), encoded by Eggerthella_lenta_22C.CDS.49 or Eggerthella_lenta_22C.CDS.49_CDS or Eggerthella_lenta_22C.CDS.394_CDS or Eggerthella_lenta_22C.CDS.394.
- D-Glycerate 2-phosphate ⇌ Water + Phosphoenolpyruvate in the cytosol. Enolase (EC 4.2.1.11), encoded by Eggerthella_lenta_22C.CDS.1764 or Eggerthella_lenta_22C.CDS.1764_CDS.
- ADP + proton + Phosphoenolpyruvate → ATP + Pyruvate in the cytosol. Pyruvate Kinase (EC 2.7.1.40), encoded by Eggerthella_lenta_22C.CDS.631 or Eggerthella_lenta_22C.CDS.631_CDS.
- L-lactate + Nicotinamide adenine dinucleotide ⇌ proton + Nicotinamide adenine dinucleotide - reduced + Pyruvate in the cytosol. L-Lactate Dehydrogenase (EC 1.1.1.27), encoded by (Eggerthella_lenta_22C.CDS.1217 or Eggerthella_lenta_22C.CDS.1217_CDS) or (Eggerthella_lenta_22C.CDS.1217_CDS or Eggerthella_lenta_22C.CDS.1217).
- ATP + hydrogenphosphate + Pyruvate → AMP + proton + Phosphoenolpyruvate + Diphosphate in the cytosol. Pyruvate,phosphate dikinase. (EC 2.7.9.1), encoded by Eggerthella_lenta_22C.CDS.1054 or Eggerthella_lenta_22C.CDS.1054_CDS.
- D-Fructose 1,6-bisphosphate ⇌ Dihydroxyacetone phosphate + Glyceraldehyde 3-phosphate in the cytosol. Fructose-Bisphosphate Aldolase (EC 4.1.2.13), encoded by (Eggerthella_lenta_22C.CDS.888_CDS or Eggerthella_lenta_22C.CDS.888) or (Eggerthella_lenta_22C.CDS.2027_CDS or Eggerthella_lenta_22C.CDS.2027).
- Dihydroxyacetone phosphate ⇌ Glyceraldehyde 3-phosphate in the cytosol. Triose-Phosphate Isomerase (EC 5.3.1.1), encoded by Eggerthella_lenta_22C.CDS.344_CDS or Eggerthella_lenta_22C.CDS.344.
- Glyceraldehyde 3-phosphate + Nicotinamide adenine dinucleotide + hydrogenphosphate ⇌ 3-Phospho-D-glyceroyl phosphate + proton + Nicotinamide adenine dinucleotide - reduced in the cytosol. Glyceraldehyde-3-Phosphate Dehydrogenase (EC 1.2.1.12, 1.2.1.59), encoded by Eggerthella_lenta_22C.CDS.342_CDS or Eggerthella_lenta_22C.CDS.342.
- 3-Phospho-D-glyceroyl phosphate + Water → 3-Phospho-D-glycerate + proton + hydrogenphosphate in the cytosol. Acylphosphatase (EC 3.6.1.7), encoded by Eggerthella_lenta_22C.CDS.2559 or Eggerthella_lenta_22C.CDS.2559_CDS.
- 3-Phospho-D-glycerate + ATP ⇌ 3-Phospho-D-glyceroyl phosphate + ADP in the cytosol. Phosphoglycerate Kinase (EC 2.7.2.3), encoded by Eggerthella_lenta_22C.CDS.343_CDS or Eggerthella_lenta_22C.CDS.343.
- D-Glycerate 2-phosphate ⇌ 3-Phospho-D-glycerate in the cytosol. Phosphoglycerate Mutase (EC 5.4.2.1, 5.4.2.11, 5.4.2.12), encoded by Eggerthella_lenta_22C.CDS.345_CDS or Eggerthella_lenta_22C.CDS.345.
- D-Fructose 1,6-bisphosphate + Water → D-Fructose 6-phosphate + hydrogenphosphate in the cytosol. Fructose-Bisphosphatase (EC 3.1.3.11), encoded by (Eggerthella_lenta_22C.CDS.2146_CDS or Eggerthella_lenta_22C.CDS.2146) or (Eggerthella_lenta_22C.CDS.1011 or Eggerthella_lenta_22C.CDS.1011_CDS).
- beta-D-glucose 6-phosphate ⇌ D-Fructose 6-phosphate in the cytosol. beta-D-Glucose 6-phosphate ketol-isomerase (EC 5.3.1.9), encoded by Eggerthella_lenta_22C.CDS.2558_CDS or Eggerthella_lenta_22C.CDS.2558.
- D-Glucose 6-phosphate ⇌ D-Fructose 6-phosphate in the cytosol. Glucose-6-Phosphate Isomerase (EC 5.3.1.9), encoded by Eggerthella_lenta_22C.CDS.2558_CDS or Eggerthella_lenta_22C.CDS.2558.
- dihydrolipoamide + Nicotinamide adenine dinucleotide → proton + lipoamide + Nicotinamide adenine dinucleotide - reduced in the cytosol. pyruvate dehydrogenase (dihydrolipoamide dehydrogenase) (EC 1.8.1.4), encoded by Eggerthella_lenta_22C.CDS.2274_CDS or Eggerthella_lenta_22C.CDS.2274.
- GTP + Oxaloacetate → Carbon dioxide + GDP + Phosphoenolpyruvate in the cytosol. Phosphoenolpyruvate Carboxykinase (GTP) (EC 4.1.1.32), encoded by Eggerthella_lenta_22C.CDS.548_CDS or Eggerthella_lenta_22C.CDS.548.
- D-Glucose 1-phosphate ⇌ D-Glucose 6-phosphate in the cytosol. Phosphoglucomutase (EC 5.4.2.2, 5.4.2.5, 5.4.2.8), no gene assigned.
- D-Glucose 6-phosphate ⇌ beta-D-glucose 6-phosphate in the cytosol. alpha-D-Glucose 6-phosphate ketol-isomerase (EC 5.3.1.9), encoded by Eggerthella_lenta_22C.CDS.2558_CDS or Eggerthella_lenta_22C.CDS.2558.
- D-Glyceraldehyde + Water + Nicotinamide adenine dinucleotide ⇌ D-glycerate + 2 proton + Nicotinamide adenine dinucleotide - reduced in the cytosol. D-Glyceraldehyde:NAD+ Oxidoreductase Ec:1.2.1.3, encoded by Eggerthella_lenta_22C.CDS.2862 or Eggerthella_lenta_22C.CDS.2862_CDS.